One subsystem of AGORA2 Campylobacter rectus RM3267, a genome-scale metabolic model of Campylobacter rectus RM3267, version 2.01: 5 reactions and 7 genes.

1. D-alanine transaminase, EC 2.6.1.21
   2-Oxoglutarate + D-alanine <=> D-Glutamate + Pyruvate  (cytosol)
   Genes: g.2258.peg.1675
   MetaNetX MNXR629

2. glutamate racemase, EC 5.1.1.3
   D-Glutamate <=> L-glutamate  (cytosol)
   Genes: 553218.4.24.peg
   MetaNetX MNXR31606

3. Glutamine Synthetase, EC 6.3.1.2
   ATP + L-glutamate + Ammonium => ADP + L-glutamine + H+ + phosphate  (cytosol)
   Genes: 553218.4.1169_18.peg
   Rhea 16172; KEGG R00253; MetaNetX MNXR100024

4. Glutamate Decarboxylase, EC 4.1.1.15
   L-glutamate + H+ => 4-Aminobutanoate + CO2  (cytosol)
   Genes: g.2258.peg.1078
   Rhea 17788; KEGG R00261; MetaNetX MNXR95942

5. glutamate dehydrogenase (NADP), EC 1.4.1.4
   L-glutamate + H2O + NADP+ <=> 2-Oxoglutarate + H+ + NADPH + Ammonium  (cytosol)
   Genes: 553218.4.2216_8.peg or 553218.4.2217_8.peg or 553218.4.2219_8.peg
   MetaNetX MNXR82980

Subsystem: Glutamate metabolism